Abcg4
Organism: Rattus norvegicus (translated from human by orthology)
Identifier: A0A8I5X242

Regulation collected from pathway and interaction resources:
1. Nr1h3 induces transcription of Abcg4 [ExTRI, TRRUST, DoRothEA confidence D; PMID 16141411, 16254209]
2. Nr1h2 (Oxysterols receptor LXR-beta) induces transcription of Abcg4 [TRRUST, DoRothEA confidence D; PMID 16141411]
3. Nr3c1 induces transcription of Abcg4 [ExTRI, NTNU.Curated; PMID 16254209]